EMBL GEMs Rhodomicrobium vannielii ATCC 17100: Tyrosine metabolism
Organism: Rhodomicrobium vannielii ATCC 17100
3 reactions and 1 gene.
The model file names no subsystems; reactions are grouped by the subsystem or pathway that their identifiers have in BiGG, VMH, KEGG or MetaCyc, so a group may be only a fragment of its pathway.

reaction | equation | compartment | EC | gene rule | PMID
4C2HM6SADH: 4 carboxy 2 hydroxymuconate 6 semialdehyde dehydrogenase | H2O + NAD+ + 2-Hydroxy-5-carboxymethylmuconate-Semialdehyde → 2 H+ + NADH + 5-Carboxymethyl-2-hydroxymuconate | cytosol | 1.2.1.60 | - | -
5CM2HMUDI: 5 carboxymethyl 2 hydroxymuconate delta isomerase | 5-Carboxymethyl-2-hydroxymuconate → 5-Carboxy-2-oxohept-3-enedioate | cytosol | 5.3.3.10 | - | -
HHDDI: 2-hydroxyhepta-2,4-diene-1,7-dioate isomerase | 2-Hydroxyhepta-2-4-dienedioate ⇌ 2-Oxohept-3-ene-1,7-dioate | cytosol | - | WP_013417902.1 | -